Organism: Gemmata obscuriglobus DSM 5831, genome GCF_003149495.1 (Planctomycetota); 3 of 11 orthologous groups of one pathway present.

- MurB, UDP-N-acetylmuramate dehydrogenase (COG0812; 1.3.1.98): C1280_RS13895 (WP_010041187.1, 292 aa)
- Rfe, UDP-N-acetylmuramyl pentapeptide phosphotransferase/UDP-N-acetylglucosamine-1-phosphate transferase (COG0472; EC 2.7.8.13): C1280_RS23295 (WP_081471452.1, 501 aa), C1280_RS25930 (WP_010034495.1, 501 aa)
- DdlA, D-alanine-D-alanine ligase (COG1181; EC 6.3.2.4): C1280_RS23540 (WP_010036389.1, 355 aa), C1280_RS23560 (WP_029600730.1, 340 aa)
Not found in this genome: MurA (COG0766), MurC (COG0773), MurD (COG0771), MurE (COG0769), MurF (COG0770), MurG (COG0707), MurI (COG0796), Alr (COG0787)

Pathway or system: Mureine biosynthesis.
